Organism: Durio zibethinus
Source: MapMan bin assignment (PLAZA 5.0)

Genes assigned to this bin (5):
Duzib138G1175, Duzib151G0020, Duzib212G0965, Duzib268G0506, Duzib211G0275

MapMan bin: Lipid metabolism > lipid degradation > fatty acid degradation > core beta-oxidation > 3-ketoacyl-CoA thiolase (KAT)
Identifier: 5.7.3.2.3
Parent bin: Lipid metabolism > lipid degradation > fatty acid degradation > core beta-oxidation
